Pathway: Protein processing in endoplasmic reticulum - Polymorphospora rubra
KEGG pathway pry04141
Organism: Polymorphospora rubra (Prokaryotes > Bacteria > Actinomycetota > Polymorphospora)
The steps and any description are KEGG's general ones. This genome's genes are matched to them by orthology.
Class: Genetic Information Processing > Folding, sorting and degradation

[Genes]
- Prubr_24690: molecular chaperone HtpG [K04079]
- Prubr_40820: molecular chaperone HtpG [K04079]
- htpG (Prubr_56510): chaperone protein HtpG [K04079]
- Prubr_20560: hypothetical protein [K13993]
